Organism: Oryza glaberrima
Source: PlantRegMap
Method: promoter motif matches that lie in conserved elements or pass the FunTFBS conservation filter

Targets with a functional binding site (FunTFBS) (8):
EPlOGLG00000012527, EPlOGLG00000013462, EPlOGLG00000022757, EPlOGLG00000023055, EPlOGLG00000033263, ORGLA03G0368400, ORGLA04G0117200, ORGLA06G0002700

Targets with a motif in a conserved element (46):
EPlOGLG00000002721, EPlOGLG00000003487, EPlOGLG00000006067, EPlOGLG00000006528, EPlOGLG00000008476, EPlOGLG00000013356, EPlOGLG00000013606, EPlOGLG00000013865, EPlOGLG00000014849, EPlOGLG00000015332, EPlOGLG00000015359, EPlOGLG00000016798, EPlOGLG00000018550, EPlOGLG00000020571, EPlOGLG00000021176, EPlOGLG00000021436, EPlOGLG00000022390, EPlOGLG00000023545, EPlOGLG00000024521, EPlOGLG00000027563, EPlOGLG00000028309, EPlOGLG00000030599, EPlOGLG00000031795, EPlOGLG00000031898, EPlOGLG00000035135,
EPlOGLG00000035864, EPlOGLG00000036419, EPlOGLG00000039191, ORGLA01G0019300, ORGLA01G0086600, ORGLA01G0258200, ORGLA02G0063100, ORGLA03G0074300, ORGLA03G0131800, ORGLA03G0247600, ORGLA04G0096100, ORGLA05G0040700, ORGLA05G0153500, ORGLA06G0045500, ORGLA06G0078300, ORGLA06G0139200, ORGLA07G0249200, ORGLA08G0117100, ORGLA09G0076800, ORGLA10G0072300, ORGLA12G0196600

Regulon: ORGLA11G0187400 targets
